A KEGG organism pathway
Organism: Neodiprion lecontei (redheaded pine sawfly) (Eukaryotes > Animals > Insects > Hymenoptera)
The steps and any description are KEGG's general ones. This genome's genes are matched to them by orthology.

## Reactions
* Ammonia => L-Glutamine. ATP + L-Glutamate + Ammonia <=> ADP + Orthophosphate + L-Glutamine (R00253, EC 6.3.1.2). Catalysed by glutamine synthetase: Gs2 (107220186).
* L-Glutamate <=> Ammonia. L-Glutamate + NAD+ + H2O <=> 2-Oxoglutarate + Ammonia + NADH + H+ (R00243, EC 1.4.1.3). Catalysed by glutamate dehydrogenase (NAD(P)+): Gdh (107222976).
* L-Glutamate <=> Ammonia. L-Glutamate + NADP+ + H2O <=> 2-Oxoglutarate + Ammonia + NADPH + H+ (R00248, EC 1.4.1.3). Catalysed by glutamate dehydrogenase (NAD(P)+): Gdh.
* L-Glutamine => L-Glutamate. 2 L-Glutamate + NAD+ <=> L-Glutamine + 2-Oxoglutarate + NADH + H+ (R00093, EC 1.4.1.14). Catalysed by glutamate synthase (NADH): 107216749.
* CO2 => HCO3-. HCO3- + H+ <=> CO2 + H2O (R10092, EC 4.2.1.1). Catalysed by carbonic anhydrase: 107220460, 107227617, 107227618, 107227621, 107219905, CAH1 (107220134); carbonic anhydrase: CAHbeta (107217361); carbonic anhydrase 4: 107218550.

The pathway described above: Nitrogen metabolism - Neodiprion lecontei (redheaded pine sawfly)
KEGG pathway nlo00910
Class: Metabolism > Energy metabolism
